AGORA2 Lachnospiraceae nov ERR2221285: genome-scale metabolic model of Lachnospiraceae nov ERR2221285 (version 2.01)
AGORA2 reconstructs the metabolism of human-associated microbes: drafts from KBase/ModelSEED refined with the DEMETER pipeline (Heinken et al. 2023, PMID 36658342).

The model has 1159 reactions, 1049 metabolites and 1208 genes. Metabolites by compartment: cytoplasm 924, extracellular 125.
Reactions are grouped by the subsystem they have in other AGORA2 strains.

Subsystems (reactions, genes):
- Glycerophospholipid metabolism: 141, 34
- Transport, extracellular: 138, 276
- Exchange/demand reaction: 136, 129
- Fatty acid synthesis: 87, 8
- Nucleotide interconversion: 54, 63
- Cell wall biosynthesis: 45, 29
- Glycolysis/gluconeogenesis: 29, 57
- Starch and sucrose metabolism: 25, 45
- Vitamin B12 metabolism: 24, 15
- Pyrimidine synthesis: 23, 21
- Pentose phosphate pathway: 23, 60
- Valine, leucine, and isoleucine metabolism: 22, 16
- Glycine, serine, alanine, and threonine metabolism: 19, 64
- Methionine and cysteine metabolism: 18, 21
- Pyruvate metabolism: 18, 41
- Peptide metabolism: 18, 11
- Aminosugar metabolism: 16, 39
- Ubiquinone and other terpenoid-quinone biosynthesis: 16, 3
- Pyrimidine catabolism: 16, 17
- Arginine and proline metabolism: 15, 22
- Folate metabolism: 14, 13
- NAD metabolism: 14, 16
- Terpenoid backbone biosynthesis: 14, 9
- Pentose and glucuronate interconversions: 13, 18
- Purine catabolism: 12, 30
- Purine synthesis: 11, 10
- Respiration: 11, 18
- Histidine metabolism: 10, 11
- Phenylalanine metabolism: 10, 13
- Fructose and mannose metabolism: 10, 24
- Tryptophan metabolism: 9, 8
- Fatty acid oxidation: 9, 5
- Citric acid cycle: 9, 8
- Vitamin B6 metabolism: 8, 7
- CoA synthesis: 8, 8
- Alanine and aspartate metabolism: 8, 13
- Glyoxylate and dicarboxylate metabolism: 8, 10
- Urea cycle: 7, 8
- Thiamine metabolism: 7, 8
- Lysine metabolism: 6, 6
- Plant polysaccharide degradation: 6, 16
- Galactose metabolism: 5, 31
- Glutamate metabolism: 5, 15
- Propanoate metabolism: 4, 10
- Nucleotide salvage pathway: 4, 4
- Biotin metabolism: 4, 6
- Cholesterol metabolism: 4, 3
- Vitamin B2 metabolism: 4, 6
- Inositol phosphate metabolism: 4, 6
- Unassigned: 4, 5
- Heme synthesis: 3, 3
- Lipopolysaccharide biosynthesis: 3, 5
- Tyrosine metabolism: 3, 10
- ROS detoxification: 3, 5
- Butanoate metabolism: 2, 3
- Glutathione metabolism: 2, 11
- Benzoate degradation: 2, 2
- Nucleotide sugar metabolism: 2, 3
- Biosynthesis of siderophore group nonribosomal peptides: 2, 4
- Aminobenzoate degradation: 1, 1
- Ascorbate and aldarate metabolism: 1, 2
- tRNA Charging: 1, 1
- Miscellaneous: 1, 1
- Squalene and cholesterol synthesis: 1, 1
- Naphthalene degradation: 1, 1
- Oxidative phosphorylation: 1, 1
- Lipoate metabolism: 1, 1
- Selenoamino acid metabolism: 1, 1
- Others: 1, 1
- Sulfur metabolism: 1, 5
- Reactions with no subsystem: 1, 0